Organism: Roseinatronobacter ekhonensis. Proteins placed by automatic annotation (unreviewed entries).

Sub-pathway: glycine from L-serine
Step 1 of 1: glycine hydroxymethyltransferase (EC 2.1.2.1). Genes: glyA2 (ROE7235_00312, A0A3B0MA19)
  (6R)-5,10-methylene-5,6,7,8-tetrahydrofolate + glycine + H2O = (6S)-5,6,7,8-tetrahydrofolate + L-serine [RHEA:15481]

Pathway: glycine biosynthesis (amino-acid biosynthesis) in Roseinatronobacter ekhonensis.
